# Retrograde endocannabinoid signaling - Lipotes vexillifer (Yangtze River dolphin)
KEGG pathway lve04723
Organism: Lipotes vexillifer (Yangtze River dolphin) (Eukaryotes > Animals > Mammals > Artiodactyla)
Projected from a reference pathway through KEGG orthologs, so not all of it need apply to this organism.
Class: Organismal Systems > Nervous system

[Interactions and regulation (reference wiring, genes placed by orthology)]
  Key: -> activation, -| inhibition, => induced expression, =| repressed expression, --- binding, -+- dissociation, ..> indirect effect, -/- lost interaction, ... state change.
  L-Glutamate -> GRIA1 group (GRIA1, GRIA2, GRIA3, GRIA4); GRM1/GRM5
  GRM1/GRM5 -> GNAQ
  GNAQ -> PLCB4 group (PLCB4, PLCB1, PLCB3, PLCB2)
  PLCB4 group -> Diacylglycerol
  Diacylglycerol -> PRKCA/PRKCB/PRKCG
  D-myo-Inositol 1,4,5-trisphosphate -> ITPR1/ITPR2/ITPR3
  Calcium cation -> PRKCA/PRKCB/PRKCG
  2-Arachidonoylglycerol -> CNR1
  CNR1 -> GNAI2 group (GNAI2, GNAI3, GNAI1, GNAO1, GNB1, GNB2, GNB3, GNB4, GNB5, GNG2, GNG3, GNG4, GNG8, GNG10, GNG11, GNG13, GNGT1, 103069500 [GNG5], 103075492 [GNG5], 103089724 [GNGT1])
  GNAI2 group -> KCNJ3 group (KCNJ3, KCNJ6, KCNJ9, KCNJ5); MAPK1 group (MAPK1, MAPK3, MAPK10, MAPK8, MAPK9, MAPK12, MAPK14, MAPK13, MAPK11)
  GNAI2 group -| CACNA1A/CACNA1B; ADCY1 group (ADCY1, ADCY2, ADCY3, ADCY4, ADCY5, ADCY6, ADCY7, ADCY8, ADCY9)
  Anandamide -> CNR1
  ADCY1 group -> 3',5'-Cyclic AMP
  3',5'-Cyclic AMP -> PRKACA/PRKACB
  2-Arachidonoylglycerol is linked to CNR1 (relation type not given)
  CNR1 is linked to GNAI2 group (relation type not given)
  GNAI2 group is linked to ADCY1 group (relation type not given)
  ADCY1 group is linked to 3',5'-Cyclic AMP (relation type not given)
  3',5'-Cyclic AMP is linked to PRKACA/PRKACB (relation type not given)
  PRKACA/PRKACB -| ND1 group (ND1, ND2, ND3, ND4, ND4L, ND5, ND6, NDUFV1, NDUFV2, NDUFV3, NDUFA1, NDUFA2, NDUFA3, COXFA4, COXFA4L2, NDUFA5, NDUFA6, NDUFA7, NDUFA8, NDUFA9, NDUFA10, NDUFAB1, NDUFA11, NDUFA12, NDUFA13, NDUFB1, NDUFB2, NDUFB3, NDUFB4, NDUFB5, NDUFB6, NDUFB7, NDUFB8, NDUFB9, NDUFB10, NDUFB11, NDUFS1, NDUFS2, NDUFS3, NDUFS4, NDUFS5, NDUFS6, NDUFS7, NDUFS8, NDUFC1, NDUFC2, 103085270 [ND6], 103078335 [NDUFB6])
  Anandamide is linked to CNR1 (relation type not given)

[Genes]
  MGLL (103085290): monoglyceride lipase isoform X1 [K01054; EC 3.1.1.23]
  PRKCA (103073028): protein kinase C alpha type isoform X1 [K02677; EC 2.7.11.13]
  ND1 (3802087): NADH dehydrogenase subunit 1 [K03878; EC 7.1.1.2]
  ND2 (3802093): NADH dehydrogenase subunit 2 [K03879; EC 7.1.1.2]
  ND3 (3802099): NADH dehydrogenase subunit 3 [K03880; EC 7.1.1.2]
  ND4 (3802089): NADH dehydrogenase subunit 4 [K03881; EC 7.1.1.2]
  ND4L (3802088): NADH dehydrogenase subunit 4L [K03882; EC 7.1.1.2]
  ND5 (3802090): NADH dehydrogenase subunit 5 [K03883; EC 7.1.1.2]
  103085270: NADH-ubiquinone oxidoreductase chain 6-like [K03884; EC 7.1.1.2]
  ND6 (3802091): NADH dehydrogenase subunit 6 [K03884; EC 7.1.1.2]
  NDUFS1 (103073569): NADH-ubiquinone oxidoreductase 75 kDa subunit, mitochondrial isoform X1 [K03934; EC 7.1.1.2]
  NDUFS2 (103084921): NADH dehydrogenase [ubiquinone] iron-sulfur protein 2, mitochondrial [K03935; EC 7.1.1.2]
  NDUFS3 (103072944): NADH dehydrogenase [ubiquinone] iron-sulfur protein 3, mitochondrial [K03936; EC 7.1.1.2]
  NDUFS4 (103084967): NADH dehydrogenase [ubiquinone] iron-sulfur protein 4, mitochondrial [K03937]
  NDUFS5 (103090037): NADH dehydrogenase [ubiquinone] iron-sulfur protein 5 [K03938]
  NDUFS6 (103087074): NADH dehydrogenase [ubiquinone] iron-sulfur protein 6, mitochondrial [K03939]
  NDUFS7 (103085530): NADH dehydrogenase [ubiquinone] iron-sulfur protein 7, mitochondrial [K03940; EC 7.1.1.2]
  NDUFS8 (103068684): NADH dehydrogenase [ubiquinone] iron-sulfur protein 8, mitochondrial [K03941; EC 7.1.1.2]
  NDUFV1 (103069803): NADH dehydrogenase [ubiquinone] flavoprotein 1, mitochondrial isoform X1 [K03942; EC 7.1.1.2]
  NDUFV2 (103077470): NADH dehydrogenase [ubiquinone] flavoprotein 2, mitochondrial [K03943; EC 7.1.1.2]
  NDUFV3 (103082014): NADH dehydrogenase [ubiquinone] flavoprotein 3, mitochondrial [K03944]
  NDUFA1 (103091475): NADH dehydrogenase [ubiquinone] 1 alpha subcomplex subunit 1-like [K03945]
  NDUFA2 (103078685): NADH dehydrogenase [ubiquinone] 1 alpha subcomplex subunit 2 [K03946]
  NDUFA3 (103085823): NADH dehydrogenase [ubiquinone] 1 alpha subcomplex subunit 3 [K03947]
  COXFA4 (103071324): NADH dehydrogenase [ubiquinone] 1 alpha subcomplex subunit 4 [K03948]
  COXFA4L2 (103072179): NADH dehydrogenase [ubiquinone] 1 alpha subcomplex subunit 4-like 2 [K03948]
  NDUFA5 (103083475): NADH dehydrogenase [ubiquinone] 1 alpha subcomplex subunit 5-like isoform X1 [K03949]
  NDUFA6 (103071560): LOW QUALITY PROTEIN: NADH dehydrogenase [ubiquinone] 1 alpha subcomplex subunit 6 [K03950]
  NDUFA7 (103070385): NADH dehydrogenase [ubiquinone] 1 alpha subcomplex subunit 7 [K03951]
  NDUFA8 (103091533): NADH dehydrogenase [ubiquinone] 1 alpha subcomplex subunit 8 [K03952]
  NDUFA9 (103076341): NADH dehydrogenase [ubiquinone] 1 alpha subcomplex subunit 9, mitochondrial [K03953]
  NDUFA10 (103079926): NADH dehydrogenase [ubiquinone] 1 alpha subcomplex subunit 10, mitochondrial [K03954]
  NDUFAB1 (103089500): acyl carrier protein, mitochondrial [K03955]
  NDUFA11 (103078571): NADH dehydrogenase [ubiquinone] 1 alpha subcomplex subunit 11 [K03956]
  NDUFB1 (103087083): uncharacterized protein LOC103087083 [K03957]
  NDUFB2 (103078980): NADH dehydrogenase [ubiquinone] 1 beta subcomplex subunit 2, mitochondrial [K03958]
  NDUFB3 (103076071): NADH dehydrogenase [ubiquinone] 1 beta subcomplex subunit 3 [K03959]
  NDUFB4 (103072640): NADH dehydrogenase [ubiquinone] 1 beta subcomplex subunit 4 [K03960]
  NDUFB5 (103082087): NADH dehydrogenase [ubiquinone] 1 beta subcomplex subunit 5, mitochondrial isoform X1 [K03961]
  103078335: NADH dehydrogenase [ubiquinone] 1 beta subcomplex subunit 6-like [K03962]
  NDUFB6 (103084259): NADH dehydrogenase [ubiquinone] 1 beta subcomplex subunit 6 isoform X1 [K03962]
  NDUFB7 (103070606): NADH dehydrogenase [ubiquinone] 1 beta subcomplex subunit 7 [K03963]
  NDUFB8 (103086990): NADH dehydrogenase [ubiquinone] 1 beta subcomplex subunit 8, mitochondrial isoform X1 [K03964]
  NDUFB9 (103086643): NADH dehydrogenase [ubiquinone] 1 beta subcomplex subunit 9 isoform X1 [K03965]
  NDUFB10 (103090568): NADH dehydrogenase [ubiquinone] 1 beta subcomplex subunit 10 [K03966]
  NDUFC1 (103070556): NADH dehydrogenase [ubiquinone] 1 subunit C1, mitochondrial [K03967]
  NDUFC2 (103080397): NADH dehydrogenase [ubiquinone] 1 subunit C2 [K03968]
  CNR1 (103088810): cannabinoid receptor 1 isoform X1 [K04277]
  CACNA1A (103068318): voltage-dependent P/Q-type calcium channel subunit alpha-1A [K04344]
  PRKACA (103074112): cAMP-dependent protein kinase catalytic subunit alpha isoform X1 [K04345; EC 2.7.11.11]
  PRKACB (103077464): cAMP-dependent protein kinase catalytic subunit beta [K04345; EC 2.7.11.11]
  MAPK1 (103070260): mitogen-activated protein kinase 1 isoform X1 [K04371; EC 2.7.11.24]
  MAPK3 (103075543): mitogen-activated protein kinase 3 [K04371; EC 2.7.11.24]
  MAPK10 (103078792): mitogen-activated protein kinase 10 isoform X1 [K04440; EC 2.7.11.24]
  MAPK8 (103084630): mitogen-activated protein kinase 8 isoform X1 [K04440; EC 2.7.11.24]
  MAPK9 (103087676): mitogen-activated protein kinase 9 isoform X1 [K04440; EC 2.7.11.24]
  MAPK12 (103077530): mitogen-activated protein kinase 12 [K04441; EC 2.7.11.24]
  MAPK14 (103078049): mitogen-activated protein kinase 14 isoform X1 [K04441; EC 2.7.11.24]
  MAPK13 (103078710): mitogen-activated protein kinase 13 [K04441; EC 2.7.11.24]
  MAPK11 (103083209): mitogen-activated protein kinase 11 [K04441; EC 2.7.11.24]
  GNAO1 (103091025): guanine nucleotide-binding protein G(o) subunit alpha isoform X1 [K04534]
  GNB1 (103069235): guanine nucleotide-binding protein G(I)/G(S)/G(T) subunit beta-1 isoform X1 [K04536]
  GNB2 (103072092): guanine nucleotide-binding protein G(I)/G(S)/G(T) subunit beta-2 [K04537]
  GNB4 (103084472): guanine nucleotide-binding protein subunit beta-4 [K04538]
  GNB5 (103088923): guanine nucleotide-binding protein subunit beta-5 isoform X1 [K04539]
  GNG3 (103075748): guanine nucleotide-binding protein G(I)/G(S)/G(O) subunit gamma-3 [K04540]
  GNG4 (103082839): guanine nucleotide-binding protein G(I)/G(S)/G(O) subunit gamma-4 [K04541]
  103069500: guanine nucleotide-binding protein G(I)/G(S)/G(O) subunit gamma-5 [K04542]
  103075492: guanine nucleotide-binding protein G(I)/G(S)/G(O) subunit gamma-5 [K04542]
  GNG8 (103091114): guanine nucleotide-binding protein G(I)/G(S)/G(O) subunit gamma-8 [K04544]
  GNG10 (103089745): guanine nucleotide-binding protein G(I)/G(S)/G(O) subunit gamma-10 [K04545]
  GNG11 (103068686): guanine nucleotide-binding protein G(I)/G(S)/G(O) subunit gamma-11 [K04546]
  GNG13 (103077256): guanine nucleotide-binding protein G(I)/G(S)/G(O) subunit gamma-13 [K04547]
  GNGT1 (103068413): guanine nucleotide-binding protein G(T) subunit gamma-T1 [K04548]
  103089724: guanine nucleotide-binding protein G(T) subunit gamma-T1 [K04548]
  GRM1 (103085587): metabotropic glutamate receptor 1 isoform X1 [K04603]
  GRM5 (103089884): metabotropic glutamate receptor 5 isoform X1 [K04604]
  GNAI2 (103077308): LOW QUALITY PROTEIN: guanine nucleotide-binding protein G(i) subunit alpha-2 [K04630]
  GNAI3 (103080185): guanine nucleotide-binding protein G(k) subunit alpha [K04630]
  GNAI1 (103081367): guanine nucleotide-binding protein G(i) subunit alpha-1 isoform X1 [K04630]
  GNAQ (103082420): guanine nucleotide-binding protein G(q) subunit alpha [K04634]
  CACNA1B (103073411): voltage-dependent N-type calcium channel subunit alpha-1B [K04849]
  CACNA1C (103087340): voltage-dependent L-type calcium channel subunit alpha-1C isoform X1 [K04850]
  CACNA1D (103074544): voltage-dependent L-type calcium channel subunit alpha-1D isoform X1 [K04851]
  CACNA1F (103082192): voltage-dependent L-type calcium channel subunit alpha-1F isoform X1 [K04853]
  CACNA1S (103090575): voltage-dependent L-type calcium channel subunit alpha-1S [K04857]
  ITPR1 (103079294): inositol 1,4,5-trisphosphate receptor type 1 isoform X1 [K04958]
  ITPR2 (103078697): inositol 1,4,5-trisphosphate receptor type 2 [K04959]
  ITPR3 (103070387): inositol 1,4,5-trisphosphate receptor type 3 [K04960]
  KCNJ3 (103084183): G protein-activated inward rectifier potassium channel 1 isoform X1 [K04997]
  KCNJ5 (103081345): G protein-activated inward rectifier potassium channel 4 isoform X1 [K04999]
  KCNJ6 (103081022): G protein-activated inward rectifier potassium channel 2 [K05000]
  KCNJ9 (103076011): LOW QUALITY PROTEIN: G protein-activated inward rectifier potassium channel 3 [K05002]
  GABRA5 (103077993): gamma-aminobutyric acid receptor subunit alpha [K05175]
  GABRA1 (103078584): gamma-aminobutyric acid receptor subunit alpha [K05175]
  GABRA4 (103078967): gamma-aminobutyric acid receptor subunit alpha [K05175]
  GABRA6 (103079058): gamma-aminobutyric acid receptor subunit alpha [K05175]
  GABRA2 (103079889): gamma-aminobutyric acid receptor subunit alpha [K05175]
  GABRA3 (103086443): gamma-aminobutyric acid receptor subunit alpha [K05175]
  GABRB3 (103070748): gamma-aminobutyric acid receptor subunit beta [K05181]
  GABRB2 (103079338): gamma-aminobutyric acid receptor subunit beta [K05181]
  103080373: gamma-aminobutyric acid receptor subunit beta [K05181]
  GABRD (103069702): gamma-aminobutyric acid receptor subunit delta [K05184]
  GABRE (103086158): gamma-aminobutyric acid receptor subunit epsilon [K05185]
  GABRP (103070407): gamma-aminobutyric acid receptor subunit pi [K05189]
  GABRR3 (103079696): gamma-aminobutyric acid receptor subunit rho [K05190]
  GABRR1 (103085020): gamma-aminobutyric acid receptor subunit rho [K05190]
  GABRR2 (103085300): gamma-aminobutyric acid receptor subunit rho [K05190]
  GABRQ (103073736): gamma-aminobutyric acid receptor subunit theta [K05192]
  GRIA1 (103072223): glutamate receptor 1 [K05197]
  GRIA2 (103076655): glutamate receptor 2 [K05198]
  GRIA3 (103085654): glutamate receptor 3 [K05199]
  GRIA4 (103079943): glutamate receptor 4 [K05200]
  PLCB4 (103078639): 1-phosphatidylinositol 4,5-bisphosphate phosphodiesterase beta-4 isoform X1 [K05858; EC 3.1.4.11]
  PLCB1 (103079287): 1-phosphatidylinositol 4,5-bisphosphate phosphodiesterase beta-1 isoform X1 [K05858; EC 3.1.4.11]
  PLCB3 (103083884): 1-phosphatidylinositol 4,5-bisphosphate phosphodiesterase beta-3 isoform X1 [K05858; EC 3.1.4.11]
  PLCB2 (103086280): 1-phosphatidylinositol 4,5-bisphosphate phosphodiesterase beta-2 [K05858; EC 3.1.4.11]
  GNB3 (103089752): guanine nucleotide-binding protein G(I)/G(S)/G(T) subunit beta-3 [K07825]
  GNG2 (103068747): guanine nucleotide-binding protein G(I)/G(S)/G(O) subunit gamma-2 [K07826]
  ADCY1 (103081539): adenylate cyclase type 1 [K08041; EC 4.6.1.1]
  ADCY2 (103084817): adenylate cyclase type 2 isoform X1 [K08042; EC 4.6.1.1]
  ADCY3 (103076182): adenylate cyclase type 3 [K08043; EC 4.6.1.1]
  ADCY4 (103075499): adenylate cyclase type 4 isoform X1 [K08044; EC 4.6.1.1]
  ADCY5 (103091169): adenylate cyclase type 5 isoform X1 [K08045; EC 4.6.1.1]
  ADCY6 (103075153): adenylate cyclase type 6 isoform X1 [K08046; EC 4.6.1.1]
  ADCY7 (103078677): adenylate cyclase type 7 [K08047; EC 4.6.1.1]
  ADCY8 (103085845): adenylate cyclase type 8 [K08048; EC 4.6.1.1]
  ADCY9 (103070451): adenylate cyclase type 9 [K08049; EC 4.6.1.1]
  NDUFB11 (103086989): NADH dehydrogenase [ubiquinone] 1 beta subcomplex subunit 11, mitochondrial isoform X1 [K11351]
  NDUFA12 (103072085): NADH dehydrogenase [ubiquinone] 1 alpha subcomplex subunit 12 isoform X1 [K11352]
  NDUFA13 (103073963): NADH dehydrogenase [ubiquinone] 1 alpha subcomplex subunit 13 [K11353]
  PTGS2 (103088613): prostaglandin G/H synthase 2 isoform X1 [K11987; EC 1.14.99.1]
  SLC17A6 (103070744): vesicular glutamate transporter 2 [K12302]
  SLC17A8 (103079899): vesicular glutamate transporter 3 isoform X1 [K12302]
  SLC17A7 (103090329): vesicular glutamate transporter 1 [K12302]
  ABHD6 (103084100): monoacylglycerol lipase ABHD6 isoform X1 [K13700; EC 3.1.1.23]
  DAGLB (103075234): sn1-specific diacylglycerol lipase beta isoform X1 [K13806; EC 3.1.1.116]
  DAGLA (103084901): sn1-specific diacylglycerol lipase alpha [K13806; EC 3.1.1.116]
  NAPEPLD (103084546): N-acyl-phosphatidylethanolamine-hydrolyzing phospholipase D isoform X1 [K13985; EC 3.1.4.54]
  SLC32A1 (103090618): vesicular inhibitory amino acid transporter [K15015]
  RIMS1 (103084876): regulating synaptic membrane exocytosis protein 1-like isoform X1 [K15291]
  FAAH (103089901): fatty-acid amide hydrolase 1 [K15528; EC 3.5.1.99]
  PRKCB (103090549): protein kinase C beta type isoform X1 [K19662; EC 2.7.11.13]
  PRKCG (103086653): protein kinase C gamma type [K19663; EC 2.7.11.13]
